One subsystem of 2735136.5 (emmamglass/ProbioticsAndWomensHealth), a genome-scale metabolic model of Corynebacterium wankanglinii: 12 reactions and 15 genes.
The model file names no subsystems; reactions are grouped by the subsystem or pathway that their identifiers have in BiGG, VMH, KEGG or MetaCyc, so a group may be only a fragment of its pathway.
The model names genes by KEGG entries, such as cvt:B843_01220. These are probably homologs, not this organism's own genes.

- Chorismate + L-Glutamine <=> ADC + L-Glutamate in the cytosol. Aminodeoxychorismate Synthase (EC 2.6.1.85), encoded by cvt:B843_01220 or cuv:CUREI_07675 or rha:RHA1_ro06665 or arz:AUT26_17405.
- ATP + L-Glutamate + Dihydropteroate => ADP + Phosphate + H+ + Dihydrofolate in the cytosol. 7,8-dihydrofolate synthetase (EC 6.3.2.12, 6.3.2.17), encoded by cuv:CUREI_08870.
- ADC => ABEE + Pyruvate + H+ in the cytosol. Aminodeoxychorismate Lyase (EC 4.1.3.38), encoded by cuv:CUREI_09510.
- ABEE + 2-Amino-4-hydroxy-6-hydroxymethyl-7-8-dihydropteridinediphosphate => Dihydropteroate + PPi in the cytosol. (2-amino-4-hydroxy-7,8-dihydropteridin-6-yl)methyl-diphosphate:4-aminobenzoate 2-amino-4-hydroxydihydropteridine-6-methenyltransferase (EC 2.5.1.15), encoded by cuv:CUREI_09795 or cuv:CUREI_04705.
- ABEE + 6-hydroxymethyl dihydropterin <=> H2O + Dihydropteroate in the cytosol. 2-Amino-4-hydroxy-6-hydroxymethyl-7,8-dihydropteridine:4- (EC 2.5.1.15), encoded by cuv:CUREI_09795 or cuv:CUREI_04705.
- H2O + GTP => Formamidopyrimidine nucleoside triphosphate + H+ in the cytosol. Gtp 8,9-Hydrolase (EC 3.5.4.16), encoded by cuv:CUREI_09800 or lte:JMUB4039_1986.
- H2O + Formamidopyrimidine nucleoside triphosphate <=> Formate + 2,5-Diaminopyrimidine nucleoside triphosphate + H+ in the cytosol. Formamidopyrimidine Nucleoside Triphosphate Amidohydrolase (EC 3.5.4.16), encoded by cuv:CUREI_09800 or lte:JMUB4039_1986.
- 2,5-Diaminopyrimidine nucleoside triphosphate <=> 2,5-Diamino-6-(5'-triphosphoryl-3',4'-trihydroxy-2'-oxopentyl)- amino-4-oxopyrimidine in the cytosol. 2,5-Diaminopyrimidine Nucleoside Triphosphate Mutase (EC 3.5.4.16), encoded by cuv:CUREI_09800 or lte:JMUB4039_1986.
- 2,5-Diamino-6-(5'-triphosphoryl-3',4'-trihydroxy-2'-oxopentyl)- amino-4-oxopyrimidine => 7,8-Dihydroneopterin 3'-triphosphate + H2O in the cytosol. 2-Amino-4-Hydroxy-6-(Erythro-1,2,3-Trihydroxypropyl) Dihydropteridine Triphosphate Hydrolase (EC 3.5.4.16), encoded by cuv:CUREI_09800 or lte:JMUB4039_1986.
- 3 H2O + 7,8-Dihydroneopterin 3'-triphosphate => Dihydroneopterin + 3 Phosphate + 2 H+ in the cytosol. 2-Amino-4-Hydroxy-6-(Erythro-1,2,3-Trihydroxypropyl) Dihydropteridine Triphosphate Phosphohydrolase (Alkaline Optimum) (EC 3.1.3.1), encoded by cgv:CGLAU_00795 or cuv:CUREI_00555 or cii:CIMIT_05410.
- Dihydroneopterin <=> Glycolaldehyde + 6-hydroxymethyl dihydropterin in the cytosol. Dihydroneopterin Aldolase (EC 4.1.2.25), encoded by cuv:CUREI_09790.
- 6-hydroxymethyl dihydropterin + ATP <=> 2-Amino-4-hydroxy-6-hydroxymethyl-7-8-dihydropteridinediphosphate + AMP + 2 H+ in the cytosol. 2-amino-4-hydroxy-6-hydroxymethyldihydropteridine diphosphokinase (EC 2.7.6.3), encoded by cuv:CUREI_09785.

Subsystem: Folate biosynthesis